AMP biosynthesis via salvage pathway in Leptomonas seymouri

Class: Purine metabolism. Proteins placed by automatic annotation (unreviewed entries).

Sub-pathway: AMP from adenosine
Step 1 of 1: adenosine kinase (EC 2.7.1.20). Genes: ABL78_5168 (A0A0N0P5A6), ABL78_0512 (A0A0N0P8X0), ABL78_0511 (A0A0N1PDV7)
  adenosine + ATP = AMP + ADP + H(+) [RHEA:20824]
